Allantoin degradation

Organism: Cucumis melo
Source: Plant Reactome R-CML-1119502; GO: allantoin catabolic process (GO:0000256)

Inferred computationally, by protein orthology, from the curated rice pathway; names of forms and residue numbers follow that pathway's proteins.

Part of: Amine and polyamine biosynthesis

Steps, following the curated links (steps without a link are placed after those that make their inputs):

Step 1: Conversion of allantoin to allantoate
H2O + allantoin [endoplasmic reticulum lumen] -> allantoate [endoplasmic reticulum lumen]
Enzyme or catalyst: MELO3C002593.2 [endoplasmic reticulum lumen], allantoinase activity (EC 3.5.2.5)
Where:
  allantoate = allantoic acid
Followed by: step 2

Step 2: Conversion of allantoate to ureidoglycine
H2O + allantoate [endoplasmic reticulum lumen] -> S-ureidoglycine [endoplasmic reticulum lumen] + CO2 [endoplasmic reticulum lumen] + NH4+ [endoplasmic reticulum lumen]
Enzyme or catalyst: LOC103489078 [endoplasmic reticulum lumen], allantoate deiminase activity (EC 3.5.3.9)
Where:
  S-ureidoglycine = (S)-2-ureidoglycine zwitterion

Step 3: Conversion of ureidoglycolate to glyoxylate
H2O + S-(-)-Ureidoglycolate [endoplasmic reticulum lumen] -> glyoxylate [endoplasmic reticulum lumen] + CO2 [endoplasmic reticulum lumen] + NH4+ [endoplasmic reticulum lumen]
Enzyme or catalyst: MELO3C006466.2 [endoplasmic reticulum lumen], ureidoglycolate hydrolase activity (EC 3.5.1.116)
Where:
  S-(-)-Ureidoglycolate = (-)-ureidoglycolic acid
  glyoxylate = glyoxylic acid
Followed by: step 4

Step 4: Conversion of glyoxylate to 2-hydroxy-3-oxopropanoic acid
glyoxylate -> 2-hydroxy-3-oxopropanoic acid + CO2
Takes place in: plastid stroma
Enzyme or catalyst: Homologues of tartronate-semialdehyde synthase, tartronate-semialdehyde synthase activity (EC 4.1.1.47)
Where:
  Homologues of tartronate-semialdehyde synthase = any of LOC103502148, MELO3C026005.2, MELO3C009145.2, LOC103502191, LOC103497061

Step 5: Conversion of glycerate to 3-phosphoglycerate
D-glycerate + ATP -> ADP + 3PG
Takes place in: plastid stroma
Enzyme or catalyst: LOC103499753 [chloroplast], glycerate kinase activity (EC 2.7.1.31)
Where:
  D-glycerate = D-glyceric acid
  3PG = 3-phosphonato-D-glycerate(3-)

Genes (9): LOC103489078, LOC103497061, LOC103499753, LOC103502148, LOC103502191, MELO3C002593.2, MELO3C006466.2, MELO3C009145.2, MELO3C026005.2